Siroheme biosynthesis in Streptomyces bingchenggensis BCW-1

Class: Porphyrin-containing compound metabolism. Proteins placed by automatic annotation (unreviewed entries).

Sub-pathway: sirohydrochlorin from precorrin-2
Step 1 of 1: precorrin-2 dehydrogenase (EC 1.3.1.76). Genes: SBI_02447 (D7BX23)
  precorrin-2 + NAD(+) = sirohydrochlorin + NADH + 2 H(+) [RHEA:15613]
